# Virion - Ebolavirus, Lyssavirus and Morbillivirus - Salmo trutta (river trout)
KEGG pathway stru03265
Organism: Salmo trutta (river trout) (Eukaryotes > Animals > Fishes > other Teleostei)
Genes are placed on KEGG's reference pathway by orthology. The organism may not use every step.
Class: Genetic Information Processing > Information processing in viruses

[Genes]
ngfrb (115162007): tumor necrosis factor receptor superfamily member 16-like [K02583]
115171538: tumor necrosis factor receptor superfamily member 16-like [K02583]
115187671: tumor necrosis factor receptor superfamily member 16-like [K02583]
115187672: tumor necrosis factor receptor superfamily member 16-like [K02583]
115203941: tumor necrosis factor receptor superfamily member 16-like [K02583]
115160772: acetylcholine receptor subunit alpha-like [K04803]
115187961: acetylcholine receptor subunit alpha [K04803]
115188773: acetylcholine receptor subunit alpha [K04803]
ncam1a (115148696): neural cell adhesion molecule 1-like isoform X1 [K06491]
115154191: neural cell adhesion molecule 1-like isoform X1 [K06491]
ncam1b (115163440): neural cell adhesion molecule 1-like isoform X1 [K06491]
ncam3 (115176445): neural cell adhesion molecule 1-like isoform X1 [K06491]
ncam2a (115179166): neural cell adhesion molecule 2 isoform X1 [K06491]
115182446: neural cell adhesion molecule 1-B-like isoform X1 [K06491]
115195911: neural cell adhesion molecule 2-like isoform X1 [K06491]
115206376: neural cell adhesion molecule 1-like isoform X1 [K06491]
nectin4b (115157282): poliovirus receptor-related 4 [K06593]
115169513: poliovirus receptor-related 4 [K06593]
115194302: poliovirus receptor-related 4 [K06593]
115198310: poliovirus receptor-related 4 [K06593]
npc1 (115157223): NPC intracellular cholesterol transporter 1-like [K12385]
115169556: NPC intracellular cholesterol transporter 1-like [K12385]
